One subsystem of EMBL GEMs Magnetospirillum marisnigri SP 1, a genome-scale metabolic model of Magnetospirillum marisnigri SP 1: 47 reactions and 43 genes.
The model file names no subsystems; reactions are grouped by the subsystem or pathway that their identifiers have in BiGG, VMH, KEGG or MetaCyc, so a group may be only a fragment of its pathway.

1. 2 Phosphoglycolate transport inout via proton symport
   H+ [extracellular space] + 2-Phosphoglycolate [extracellular space] ⇌ 2-Phosphoglycolate [cytosol] + H+ [cytosol]

2. 4-hydroxy-L-threonine transport
   4-Hydroxy-L-threonine [extracellular space] ⇌ 4-Hydroxy-L-threonine [periplasm]
   Genes: WP_068489781.1

3. L-alanine transport via ABC system
   ATP [cytosol] + H2O [cytosol] + L-Alanine [extracellular space] → ADP [cytosol] + L-Alanine [cytosol] + H+ [cytosol] + Phosphate [cytosol]
   Genes: WP_068490586.1 and WP_068490590.1 and WP_068490592.1 and WP_082914825.1 and WP_082914882.1

4. Calcium efflux  via ABC system, EC 3.6.3, 3.6.3.8
   ATP [cytosol] + Calcium [cytosol] + H2O [cytosol] → ADP [cytosol] + H+ [cytosol] + Phosphate [cytosol] + Calcium [extracellular space]
   Genes: WP_068492868.1

5. Cadminum transport out via antiport
   Cadmium [cytosol] + H+ [extracellular space] + Potassium [extracellular space] → H+ [cytosol] + Potassium [cytosol] + Cadmium [extracellular space]
   Genes: WP_068489512.1

6. Citrate transport in via Ni complex
   Citrate [extracellular space] + H+ [extracellular space] + Nickel [extracellular space] → Citrate [cytosol] + H+ [cytosol] + Nickel [cytosol]

7. Cobalt transport via ABC system
   ATP [cytosol] + H2O [cytosol] + Co2+ [extracellular space] → ADP [cytosol] + Co2+ [cytosol] + H+ [cytosol] + Phosphate [cytosol]
   Genes: WP_068493582.1 and WP_068493584.1 and WP_068493587.1

8. Chromate transport out via proton antiport
   H+ [extracellular space] + Chromate [cytosol] → H+ [cytosol] + Chromate [extracellular space]

9. Copper export via ATPase, EC 3.6.3.4
   ATP [cytosol] + Cu2+ [cytosol] + H2O [cytosol] → ADP [cytosol] + H+ [cytosol] + Phosphate [cytosol] + Cu2+ [extracellular space]
   Genes: WP_068490733.1 or WP_068491694.1

10. Cytidine transport in via proton symport
   Cytidine [extracellular space] + H+ [extracellular space] → Cytidine [cytosol] + H+ [cytosol]
   Genes: WP_068491063.1

11. 1-deoxy-d-xyluose transport
   1-deoxy-D-xylulose [extracellular space] ⇌ 1-deoxy-D-xylulose [periplasm]
   Genes: WP_068489781.1

12. Iron (II) transport via ABC system
   ATP [cytosol] + H2O [cytosol] + Fe2+ [extracellular space] → ADP [cytosol] + Fe2+ [cytosol] + H+ [cytosol] + Phosphate [cytosol]
   Genes: WP_068489175.1 or WP_068489511.1 or (WP_068489575.1 and WP_068493241.1)

13. Iron (III) transport via ABC system, EC 3.6.3.30
   ATP [cytosol] + H2O [cytosol] + Fe3+ [extracellular space] → ADP [cytosol] + Fe3+ [cytosol] + H+ [cytosol] + Phosphate [cytosol]
   Genes: WP_068489575.1 and WP_068493241.1

14. D-fructose transport via PEP:Pyr PTS
   Phosphoenolpyruvate [cytosol] + D-Fructose [extracellular space] → D-Fructose 1-phosphate [cytosol] + Pyruvate [cytosol]
   Genes: WP_068493509.1 or (WP_068492649.1 and WP_068492651.1 and WP_068493509.1)

15. Fumarate reversible transport via symport
   Fumarate [extracellular space] + H+ [extracellular space] ⇌ Fumarate [cytosol] + H+ [cytosol]
   Genes: WP_068490205.1

16. D galactose transport in via proton symport
   D-Galactose [extracellular space] + H+ [extracellular space] → D-Galactose [cytosol] + H+ [cytosol]
   Genes: WP_068490606.1

17. Galactitol transport via PEP:Pyr PTS
   Phosphoenolpyruvate [cytosol] + Galactitol [extracellular space] → Galactitol 1-phosphate [cytosol] + Pyruvate [cytosol]

18. D-galacturonate transport via proton symport, reversible
   D-Galacturonate [extracellular space] + H+ [extracellular space] ⇌ D-Galacturonate [cytosol] + H+ [cytosol]
   Genes: WP_068495575.1

19. D-glucuronate transport via proton symport, reversible
   D-Glucuronate [extracellular space] + H+ [extracellular space] ⇌ D-Glucuronate [cytosol] + H+ [cytosol]
   Genes: WP_068495575.1

20. L-glutamate transport via ABC system, EC 3.6.3.21
   ATP [cytosol] + H2O [cytosol] + L-Glutamate [extracellular space] → ADP [cytosol] + L-Glutamate [cytosol] + H+ [cytosol] + Phosphate [cytosol]
   Genes: WP_068490754.1 and WP_082914809.1

21. Glycine betaine transport via proton symport, reversible
   Glycine betaine [extracellular space] + H+ [extracellular space] ⇌ Glycine betaine [cytosol] + H+ [cytosol]

22. Hexadecanoate transport via proton symport
   H+ [periplasm] + Hexadecanoate (n-C16:0) [periplasm] → H+ [cytosol] + Hexadecanoate (n-C16:0) [cytosol]
   Genes: WP_068490937.1

23. L-isoleucine transport via ABC system
   ATP [cytosol] + H2O [cytosol] + L-Isoleucine [extracellular space] → ADP [cytosol] + H+ [cytosol] + L-Isoleucine [cytosol] + Phosphate [cytosol]
   Genes: WP_068490586.1 and WP_068490590.1 and WP_068490592.1 and WP_082914825.1 and WP_082914882.1

24. Potassium ABC transporter, EC 3.6.3.12
   ATP [cytosol] + H2O [cytosol] + Potassium [extracellular space] → ADP [cytosol] + H+ [cytosol] + Potassium [cytosol] + Phosphate [cytosol]
   Genes: WP_068491591.1 and WP_068491593.1 and WP_068491654.1

25. Potassium transport via uniport (facilitated diffusion)
   Potassium [extracellular space] → Potassium [cytosol]
   Genes: WP_082914823.1

26. L-leucine transport via ABC system
   ATP [cytosol] + H2O [cytosol] + L-Leucine [extracellular space] → ADP [cytosol] + H+ [cytosol] + L-Leucine [cytosol] + Phosphate [cytosol]
   Genes: WP_068490586.1 and WP_068490590.1 and WP_068490592.1 and WP_082914825.1 and WP_082914882.1

27. L lysine transport out via proton antiport reversible
   L-Lysine [cytosol] + H+ [extracellular space] → H+ [cytosol] + L-Lysine [extracellular space]
   Genes: WP_068489698.1

28. L malate reversible transport via proton symport
   H+ [extracellular space] + L-Malate [extracellular space] ⇌ H+ [cytosol] + L-Malate [cytosol]
   Genes: WP_068490205.1

29. Malate transport via diffusion (periplasm to cytosol)
   H+ [periplasm] + L-Malate [periplasm] ⇌ H+ [cytosol] + L-Malate [cytosol]

30. Maltose transport via ABC system, EC 3.6.3.19
   ATP [cytosol] + H2O [cytosol] + Maltose [extracellular space] → ADP [cytosol] + H+ [cytosol] + Maltose [cytosol] + Phosphate [cytosol]

31. MAN6P transport inout via proton symport
   H+ [extracellular space] + D-Mannose 6-phosphate [extracellular space] ⇌ H+ [cytosol] + D-Mannose 6-phosphate [cytosol]

32. Magnesium transport in/out via permease (no H+)
   Magnesium [extracellular space] → Magnesium [cytosol]
   Genes: WP_068490181.1

33. Molybdate transport via ABC system, EC 3.6.3.29
   ATP [cytosol] + H2O [cytosol] + Molybdate [extracellular space] → ADP [cytosol] + H+ [cytosol] + Molybdate [cytosol] + Phosphate [cytosol]
   Genes: WP_068494525.1

34. Sodium proton antiporter (H:NA is 2)
   Sodium [cytosol] + 2 H+ [extracellular space] → 2 H+ [cytosol] + Sodium [extracellular space]
   Genes: WP_068492292.1

35. O-antigen unit (O5) translocase
   H+ [periplasm] + Undecaprenyl diphosphate galactose-rhamnose-mannose-abequose-acetyl [cytosol] → H+ [cytosol] + Undecaprenyl diphosphate galactose-rhamnose-mannose-abequose-acetyl [periplasm]

36. O-antigen unit (O5) translocase
   Undecaprenyl diphosphate galactose-rhamnose-mannose-abequose-acetyl [periplasm] → Undecaprenyl diphosphate galactose-rhamnose-mannose-abequose-acetyl [extracellular space]

37. Octadecanoate transport via proton symport
   H+ [periplasm] + Octadecanoate (n-C18:0) [periplasm] → H+ [cytosol] + Octadecanoate (n-C18:0) [cytosol]
   Genes: WP_068490925.1

38. Octadecenoate transport via proton symport
   H+ [periplasm] + Octadecenoate (n-C18:1) [periplasm] → H+ [cytosol] + Octadecenoate (n-C18:1) [cytosol]
   Genes: WP_068490925.1

39. Phosphate transport via ABC system, EC 3.6.3.27
   ATP [cytosol] + H2O [cytosol] + Phosphate [extracellular space] → ADP [cytosol] + H+ [cytosol] + 2 Phosphate [cytosol]
   Genes: WP_068490221.1

40. QUINtex
   Quinate [extracellular space] ⇌ Quinate [periplasm]
   Genes: WP_082915076.1

41. Sulfur diffusion
   Sulfur [extracellular space] ⇌ Sulfur [cytosol]
   Genes: none (spontaneous)

42. Sulfate transport via ABC system, EC 3.6.3.25
   ATP [cytosol] + H2O [cytosol] + Sulfate [extracellular space] → ADP [cytosol] + H+ [cytosol] + Phosphate [cytosol] + Sulfate [cytosol]
   Genes: WP_068491228.1 and WP_068496016.1 and WP_068496017.1 and WP_082915131.1

43. Thymidine transport in via proton symport
   H+ [extracellular space] + Thymidine [extracellular space] → H+ [cytosol] + Thymidine [cytosol]
   Genes: WP_068491063.1

44. Thymine transport inout via proton symport
   H+ [extracellular space] + Thymine [extracellular space] ⇌ H+ [cytosol] + Thymine [cytosol]

45. Thiosulfate transport via ABC system, EC 3.6.3.25
   ATP [cytosol] + H2O [cytosol] + Thiosulfate [extracellular space] → ADP [cytosol] + H+ [cytosol] + Phosphate [cytosol] + Thiosulfate [cytosol]
   Genes: (WP_068490827.1 and WP_068491228.1 and WP_068496016.1 and WP_082915131.1) or (WP_068491228.1 and WP_068496016.1 and WP_068496017.1 and WP_082915131.1)

46. L-valine transport via ABC system
   ATP [cytosol] + H2O [cytosol] + L-Valine [extracellular space] → ADP [cytosol] + H+ [cytosol] + Phosphate [cytosol] + L-Valine [cytosol]
   Genes: WP_068490586.1 and WP_068490590.1 and WP_068490592.1 and WP_082914825.1 and WP_082914882.1

47. Zinc transport out via antiport
   Zinc [cytosol] + H+ [extracellular space] + Potassium [extracellular space] → H+ [cytosol] + Potassium [cytosol] + Zinc [extracellular space]
   Genes: WP_068489512.1

Genes: WP_068489781.1, WP_068490586.1, WP_068490590.1, WP_068490592.1, WP_082914825.1, WP_082914882.1, WP_068492868.1, WP_068489512.1, WP_068493582.1, WP_068493584.1, WP_068493587.1, WP_068490733.1, WP_068491694.1, WP_068491063.1, WP_068489175.1, WP_068489511.1, WP_068489575.1, WP_068493241.1, WP_068493509.1, WP_068492649.1, WP_068492651.1, WP_068490205.1, WP_068490606.1, WP_068495575.1, WP_068490754.1, WP_082914809.1, WP_068490937.1, WP_068491591.1, WP_068491593.1, WP_068491654.1, WP_082914823.1, WP_068489698.1, WP_068490181.1, WP_068494525.1, WP_068492292.1, WP_068490925.1, WP_068490221.1, WP_082915076.1, WP_068491228.1, WP_068496016.1, WP_068496017.1, WP_082915131.1, WP_068490827.1

Subsystem: Transport